Multi-process regulation > Programmed Cell Death (PCD) system > suppressor (BON)
Lotus japonicus, MapMan bin assignment (MapMan store resource 543)

Identifier: 27.2.4
Parent bin: Multi-process regulation > Programmed Cell Death (PCD) system

Genes assigned to this bin (2):
- lotjagi4g1v0422300
- lotjagi1g1v0776600
